Pathway: Longevity regulating pathway - Dasypus novemcinctus (nine-banded armadillo)
KEGG pathway dnm04211
Organism: Dasypus novemcinctus (nine-banded armadillo) (Eukaryotes > Animals > Mammals > other Eutheria)
Genes are placed on KEGG's reference pathway by orthology. The organism may not use every step.
Class: Organismal Systems > Aging

Regulation of longevity depends on genetic and environmental factors. Caloric restriction (CR), that is limiting food intake, is recognized in mammals as the best characterized and most reproducible strategy for extending lifespan. Four pathways have been implicated in mediating the CR effect. These are the insulin like growth factor (IGF-1)/insulin signaling pathway, the sirtuin pathway, the adenosine monophosphate (AMP) activated protein kinase (AMPK) pathway and the target of rapamycin (TOR) pathway. The collective response of these pathways to CR is believed to promote cellular fitness and ultimately longevity via activation of autophagy, stress defense mechanisms, and survival pathways while attenuating proinflammatory mediators and cellular growth. Furthermore, there is evidence supporting that life span extension can be achieved with pharmacologic agents that mimic the effects of caloric restriction, such as rapamycin, via mTOR signaling blockade, resveratrol, by activating SIRT1 activity, and metformin, which seems to be a robust stimulator of AMPK activity. As an aging suppressor, Klotho is an important molecule in aging processes and its overexpression results in longevity.

[Interactions and regulation (reference wiring, genes placed by orthology)]
* KL inhibits INSR and IRS1/IRS2/IRS4.
* INSR activates IRS1/IRS2/IRS4.
* IRS1/IRS2/IRS4 activates PIK3CA group (PIK3CA, PIK3CD, PIK3CB, PIK3R3, PIK3R1, PIK3R2).
* PIK3CA group activates Phosphatidylinositol-3,4,5-trisphosphate.
* Phosphatidylinositol-3,4,5-trisphosphate activates AKT2/AKT3/AKT1.
* AKT2/AKT3/AKT1 activates ADCY1 group (ADCY1, ADCY3, ADCY4, ADCY5, ADCY6, ADCY7, ADCY8, ADCY9).
* AKT2/AKT3/AKT1 activates MTOR/RPTOR by phosphorylation.
* AKT2/AKT3/AKT1 inhibits the complex of TSC2 + TSC1.
* AKT2/AKT3/AKT1 inhibits FOXO1/FOXO3/105745292 [FOXO1] by phosphorylation.
* ADCY1 group activates 3',5'-Cyclic AMP.
* 3',5'-Cyclic AMP activates PRKACB/PRKACA/101413809 [PKA].
* PRKACB/PRKACA/101413809 [PKA] inhibits FOXO1/FOXO3/105745292 [FOXO1] by phosphorylation.
* PRKACB/PRKACA/101413809 [PKA] induces expression of EHMT2/EHMT1.
* FOXO1/FOXO3/105745292 [FOXO1] induces expression of SOD2, CAT and ATG5.
* The complex of TSC2 + TSC1 inhibits RHEB.
* RHEB activates MTOR/RPTOR.
* MTOR/RPTOR activates RPS6KB1/RPS6KB2 by phosphorylation.
* MTOR/RPTOR inhibits the complex of ULK1 + RB1CC1 + ATG13 + ATG101 and EIF4EBP1 by phosphorylation.
* EIF4EBP1 inhibits EIF4E1B/EIF4E2/101424862 [EIF4E].
* IGF1 activates IGF1R.
* IGF1R activates HRAS group (HRAS, KRAS, NRAS, 101414240 [NRAS]).
* HRAS group activates PIK3CA group.
* KL inhibits IGF1R.
* Sirolimus activates MTOR/RPTOR.
* ADIPOQ activates ADIPOR2/ADIPOR1.
* ADIPOR2/ADIPOR1 activates APPL1.
* APPL1 activates Calcium cation.
* Calcium cation activates CAMKK2.
* CAMKK2 activates PRKAA1 group (PRKAA1, PRKAA2, PRKAB1, PRKAB2, PRKAG1, PRKAG2, PRKAG3, 101429267 [PRKAA]) and CAMK4 by phosphorylation.
* PRKAA1 group activates the complex of TSC2 + TSC1 by phosphorylation.
* PRKAA1 group activates NAD+.
* PRKAA1 group inhibits MTOR/RPTOR.
* PRKAA1 group activates FOXO1/FOXO3/105745292 [FOXO1].
* NAD+ activates SIRT1.
* SIRT1 activates PPARGC1A and FOXO1/FOXO3/105745292 [FOXO1].
* SIRT1 inhibits BAX, TP53, NFKB1/RELA and PPARG.
* CAMK4 indirectly induces expression of PPARGC1A.
* Metformin indirectly activates PRKAA1 group.
* Metformin indirectly inhibits MTOR/RPTOR.
* AMP indirectly activates STK11.
* STK11 activates PRKAA1 group by phosphorylation.
* TP53 induces expression of SESN3/SESN1/SESN2.
* SESN3/SESN1/SESN2 activates PRKAA1 group.
* Resveratrol indirectly activates SIRT1.

[Genes]
* INSR (101431970): insulin receptor isoform X1 [K04527; EC 2.7.10.1]
* IGF1 (101440893): insulin-like growth factor I isoform X1 [K05459]
* IGF1R (101416767): insulin-like growth factor 1 receptor [K05087; EC 2.7.10.1]
* IRS1 (101437367): insulin receptor substrate 1 [K16172]
* IRS2 (101425165): LOW QUALITY PROTEIN: insulin receptor substrate 2 [K07187]
* IRS4 (101416233): insulin receptor substrate 4 [K17446]
* HRAS (101419480): GTPase HRas isoform X1 [K02833]
* KRAS (101412233): GTPase KRas isoform X4 [K07827]
* NRAS (101430817): GTPase NRas [K07828]
* 101414240: LOW QUALITY PROTEIN: GTPase NRas-like [K07828]
* PIK3CA (101444276): phosphatidylinositol 4,5-bisphosphate 3-kinase catalytic subunit alpha isoform [K00922; EC 2.7.1.153]
* PIK3CD (101443761): phosphatidylinositol 4,5-bisphosphate 3-kinase catalytic subunit delta isoform isoform X1 [K00922; EC 2.7.1.153]
* PIK3CB (101426945): phosphatidylinositol 4,5-bisphosphate 3-kinase catalytic subunit beta isoform [K00922; EC 2.7.1.153]
* PIK3R3 (101423744): phosphatidylinositol 3-kinase regulatory subunit gamma [K02649]
* PIK3R1 (101435351): phosphatidylinositol 3-kinase regulatory subunit alpha isoform X1 [K02649]
* PIK3R2 (101433347): phosphatidylinositol 3-kinase regulatory subunit beta [K02649]
* AKT2 (101419022): RAC-beta serine/threonine-protein kinase isoform X1 [K04456; EC 2.7.11.1]
* AKT3 (101428799): RAC-gamma serine/threonine-protein kinase isoform X1 [K04456; EC 2.7.11.1]
* AKT1 (101445813): RAC-alpha serine/threonine-protein kinase [K04456; EC 2.7.11.1]
* ADCY1 (101411559): adenylate cyclase type 1 [K08041; EC 4.6.1.1]
* ADCY3 (101411573): adenylate cyclase type 3 [K08043; EC 4.6.1.1]
* ADCY4 (101419332): adenylate cyclase type 4 [K08044; EC 4.6.1.1]
* ADCY5 (101417345): adenylate cyclase type 5 [K08045; EC 4.6.1.1]
* ADCY6 (101442950): adenylate cyclase type 6 [K08046; EC 4.6.1.1]
* ADCY7 (101427927): LOW QUALITY PROTEIN: adenylate cyclase type 7 [K08047; EC 4.6.1.1]
* ADCY8 (101422732): adenylate cyclase 8 [K08048; EC 4.6.1.1]
* ADCY9 (101442901): adenylate cyclase type 9 [K08049; EC 4.6.1.1]
* 101413809: cAMP-dependent protein kinase type 2 [K04345; EC 2.7.11.11]
* PRKACB (101423692): LOW QUALITY PROTEIN: cAMP-dependent protein kinase catalytic subunit beta [K04345; EC 2.7.11.11]
* PRKACA (101445596): uncharacterized protein LOC101445596 [K04345; EC 2.7.11.11]
* CREB1 (101434860): cyclic AMP-responsive element-binding protein 1 [K05870]
* ATF2 (101414225): cyclic AMP-dependent transcription factor ATF-2 isoform X1 [K04450]
* CREB3L1 (101414637): cyclic AMP-responsive element-binding protein 3-like protein 1 [K09048]
* CREB3L3 (101424631): LOW QUALITY PROTEIN: cyclic AMP-responsive element-binding protein 3-like protein 3 [K09048]
* CREB3 (101411890): cyclic AMP-responsive element-binding protein 3 [K09048]
* CREB3L2 (101435604): cyclic AMP-responsive element-binding protein 3-like protein 2 isoform X1 [K09048]
* CREB3L4 (101442310): cyclic AMP-responsive element-binding protein 3-like protein 4 isoform X1 [K09048]
* ATF4 (101410933): cyclic AMP-dependent transcription factor ATF-4 [K04374]
* 101410879: cyclic AMP-dependent transcription factor ATF-4-like [K04374]
* CREB5 (101426399): cyclic AMP-responsive element-binding protein 5 isoform X1 [K09047]
* ATF6B (101425452): cyclic AMP-dependent transcription factor ATF-6 beta [K09049]
* EHMT2 (101435395): histone-lysine N-methyltransferase EHMT2 [K11420; EC 2.1.1.355]
* EHMT1 (101444858): histone-lysine N-methyltransferase EHMT1 [K11420; EC 2.1.1.355]
* 105745292: LOW QUALITY PROTEIN: forkhead box protein O1-like [K07201]
* FOXO1 (101412377): forkhead box protein O1 [K07201]
* FOXO3 (101419568): forkhead box protein O3 [K09408]
* SOD2 (101426028): superoxide dismutase [Mn], mitochondrial [K04564; EC 1.15.1.1]
* CAT (101411637): catalase [K03781; EC 1.11.1.6]
* ATG5 (101444274): autophagy protein 5 [K08339]
* KL (101434074): klotho [K14756; EC 3.2.1.31]
* TSC1 (101446801): hamartin isoform X1 [K07206]
* TSC2 (101413281): tuberin [K07207]
* RHEB (101417998): GTP-binding protein Rheb [K07208]
* MTOR (101434069): LOW QUALITY PROTEIN: serine/threonine-protein kinase mTOR [K07203; EC 2.7.11.1]
* RPTOR (101433259): regulatory-associated protein of mTOR [K07204]
* ULK1 (101423988): serine/threonine-protein kinase ULK1 [K21357; EC 2.7.11.1]
* ATG13 (101418297): autophagy-related protein 13 isoform X1 [K08331]
* RB1CC1 (101437295): RB1-inducible coiled-coil protein 1 isoform X2 [K17589]
* ATG101 (101414072): autophagy-related protein 101 [K19730]
* RPS6KB1 (101439255): ribosomal protein S6 kinase beta-1 isoform X1 [K04688; EC 2.7.11.1]
* RPS6KB2 (101434210): ribosomal protein S6 kinase beta-2 [K04688; EC 2.7.11.1]
* EIF4EBP1 (101428978): eukaryotic translation initiation factor 4E-binding protein 1 [K07205]
* EIF4E1B (101434873): eukaryotic translation initiation factor 4E type 1B [K03259]
* EIF4E2 (101423038): eukaryotic translation initiation factor 4E type 2 isoform X1 [K03259]
* 101424862: translation initiation factor 4E [K03259]
* ADIPOQ (101442588): adiponectin isoform X3 [K07296]
* ADIPOR2 (101440107): adiponectin receptor protein 2 [K07297]
* ADIPOR1 (101436347): adiponectin receptor protein 1 [K07297]
* APPL1 (101423339): DCC-interacting protein 13-alpha [K08733]
* CAMKK2 (101412193): calcium/calmodulin-dependent protein kinase kinase 2 isoform X1 [K07359; EC 2.7.11.17]
* PRKAA1 (101446858): 5'-AMP-activated protein kinase catalytic subunit alpha-1 isoform X1 [K07198; EC 2.7.11.31]
* 101429267: LOW QUALITY PROTEIN: 5'-AMP-activated protein kinase catalytic subunit alpha-2-like [K07198; EC 2.7.11.31]
* PRKAA2 (101425404): 5'-AMP-activated protein kinase catalytic subunit alpha-2 [K07198; EC 2.7.11.31]
* PRKAB1 (101440900): 5'-AMP-activated protein kinase subunit beta-1 [K07199]
* PRKAB2 (101430169): 5'-AMP-activated protein kinase subunit beta-2 [K07199]
* PRKAG1 (101431993): 5'-AMP-activated protein kinase subunit gamma-1 isoform X1 [K07200]
* PRKAG2 (101418750): 5'-AMP-activated protein kinase subunit gamma-2 isoform X1 [K07200]
* PRKAG3 (101414148): 5'-AMP-activated protein kinase subunit gamma-3 isoform X2 [K07200]
* SIRT1 (101424120): LOW QUALITY PROTEIN: NAD-dependent protein deacetylase sirtuin-1 [K11411; EC 2.3.1.286]
* BAX (101432154): apoptosis regulator BAX [K02159]
* TP53 (101416069): cellular tumor antigen p53 [K04451]
* NFKB1 (101437556): LOW QUALITY PROTEIN: nuclear factor NF-kappa-B p105 subunit [K02580]
* RELA (101417885): transcription factor p65 [K04735]
* PPARG (101418117): peroxisome proliferator-activated receptor gamma isoform X1 [K08530]
* PPARGC1A (101441748): peroxisome proliferator-activated receptor gamma coactivator 1-alpha isoform X1 [K07202]
* STK11 (101426791): serine/threonine-protein kinase 11 [K07298; EC 2.7.11.1]
* SESN3 (101445640): sestrin-3 isoform X3 [K10141]
* SESN1 (101417806): sestrin-1 isoform X1 [K10141]
* SESN2 (101427253): sestrin-2 [K20394]
* CAMK4 (101428221): LOW QUALITY PROTEIN: calcium/calmodulin-dependent protein kinase type IV [K05869; EC 2.7.11.17]

[Compounds on the reference map, across all species]
NAD+; AMP; Calcium cation; 3',5'-Cyclic AMP; Resveratrol; Phosphatidylinositol-3,4,5-trisphosphate; Metformin; Sirolimus

[Related pathways]
* NF-kappa B signaling pathway; FoxO signaling pathway; p53 signaling pathway; Autophagy - animal; mTOR signaling pathway; PI3K-Akt signaling pathway; AMPK signaling pathway; Insulin signaling pathway
